Gut microbiome atlas model msp_0695: Phenylalanine metabolism
Organism: unclassified Rhodospirillales (metagenomic species pangenome msp_0695)
7 reactions.
The model file names no subsystems; reactions are grouped by the subsystem or pathway that their identifiers have in BiGG, VMH, KEGG or MetaCyc, so a group may be only a fragment of its pathway.

1. acetaldehyde:NAD+ oxidoreductase (CoA-acetylating) (rxn00171), EC 1.2.1.10
   NAD + CoA + Acetaldehyde → NADH + Acetyl-CoA + H+  (cytosol)

2. L-Phenylalanine:2-oxoglutarate aminotransferase (rxn00493), EC 2.6.1.1, 2.6.1.1, 2.6.1.9, 2.6.1.5, 2.6.1.57, 2.6.1.58, 2.6.1.9
   2-Oxoglutarate + L-Phenylalanine ⇌ L-Glutamate + Phenylpyruvate  (cytosol)

3. 4-hydroxy-2-oxopentanoate pyruvate-lyase (rxn00540), EC 4.1.3.39
   Pyruvate + Acetaldehyde ⇌ 4-Hydroxy-2-oxovalerate  (cytosol)

4. Phenylpyruvate keto-enol-isomerase (rxn01004), EC 5.3.2.1
   enol-Phenylpyruvate → Phenylpyruvate  (cytosol)

5. Phenylpropanoate:NAD+ delta2-oxidoreductase (rxn01610), EC 1.3.1.31
   NADH + H+ + (E)-Cinnamate → NAD + Phenylpropanoate  (cytosol)

6. (S)-3-hydroxyacyl-CoA:NAD+ oxidoreductase (rxn04750), EC 1.1.1.35
   NADH + H+ + 3-Oxoadipyl-CoA → NAD + (3S)-3-Hydroxyadipyl-CoA  (cytosol)

7. (3S)-3-hydroxyacyl-CoA hydro-lyase (rxn04751), EC 4.2.1.17
   H2O + 5-Carboxy-2-pentenoyl-CoA → (3S)-3-Hydroxyadipyl-CoA  (cytosol)